AMP biosynthesis via de novo pathway in Stylonychia lemnae

Class: Purine metabolism. Proteins placed by automatic annotation (unreviewed entries).

Sub-pathway: AMP from IMP
Step 1 of 2: adenylosuccinate synthase (EC 6.3.4.4). Genes: Contig733.g809 (STYLEM_4291, A0A078A3G7), Contig2018.g2178 (STYLEM_18265, A0A078B3M5)
  IMP + L-aspartate + GTP = N(6)-(1,2-dicarboxyethyl)-AMP + GDP + phosphate + 2 H(+) [RHEA:15753]
Step 2 of 2: adenylosuccinate lyase (EC 4.3.2.2). Genes: Contig3781.g4047 (STYLEM_18897, A0A078B5R4)
  N(6)-(1,2-dicarboxyethyl)-AMP = fumarate + AMP [RHEA:16853]
  (2S)-2-[5-amino-1-(5-phospho-beta-D-ribosyl)imidazole-4-carboxamido]succinate = 5-amino-1-(5-phospho-beta-D-ribosyl)imidazole-4-carboxamide + fumarate [RHEA:23920]
